One subsystem of EMBL GEMs Bradyrhizobium neotropicale BR 10247, a genome-scale metabolic model of Bradyrhizobium neotropicale BR 10247: 8 reactions and 11 genes.
The model file names no subsystems; reactions are grouped by the subsystem or pathway that their identifiers have in BiGG, VMH, KEGG or MetaCyc, so a group may be only a fragment of its pathway.

reaction | equation | compartment | EC | gene rule | PMID
4 hydroxyphenylacetate 3 monooxygenase FADH2 | Flavin adenine dinucleotide reduced + O2 + 4-Hydroxyphenylacetate -> Flavin adenine dinucleotide oxidized + H2O + 3-4-Dihydroxyphenylacetate | cytosol | 1.14.14.9 | WP_063676379.1 or WP_063676444.1 | -
3 4 dihydroxyphenylacetate 2 3 dioxygenase | O2 + 3-4-Dihydroxyphenylacetate -> H+ + 2-Hydroxy-5-carboxymethylmuconate-Semialdehyde | cytosol | 1.13.11.15 | AXW67_RS07335 | -
4 carboxy 2 hydroxymuconate 6 semialdehyde dehydrogenase | H2O + Nicotinamide adenine dinucleotide + 2-Hydroxy-5-carboxymethylmuconate-Semialdehyde -> 2 H+ + Nicotinamide adenine dinucleotide - reduced + 5-Carboxymethyl-2-hydroxymuconate | cytosol | 1.2.1.60 | WP_063680790.1 | -
5 carboxymethyl 2 hydroxymuconate delta isomerase | 5-Carboxymethyl-2-hydroxymuconate -> 5-Carboxy-2-oxohept-3-enedioate | cytosol | 5.3.3.10 | WP_063680789.1 | -
5 carboxy 2 oxohept 3 enedioate decarboxylation | H+ + 5-Carboxy-2-oxohept-3-enedioate -> CO2 + 2-Hydroxyhepta-2-4-dienedioate | cytosol | - | WP_063675702.1 or WP_063677082.1 | -
2hh24dd hydratase | H2O + 2-Hydroxyhepta-2-4-dienedioate -> 4-Hydroxy-2-ketopimelate | cytosol | - | WP_063680589.1 | -
4h2kpi Lyase | 4-Hydroxy-2-ketopimelate -> Pyruvate + Succinic semialdehyde | cytosol | 4.1.2.52 | WP_063680786.1 | -
4 hydroxyphenylacetate 3 monooxygenase nadh | H+ + Nicotinamide adenine dinucleotide - reduced + O2 + 4-Hydroxyphenylacetate -> H2O + Nicotinamide adenine dinucleotide + 3-4-Dihydroxyphenylacetate | cytosol | 1.14.14.9 | WP_063676379.1 or WP_063676444.1 or AXW67_RS05235 or (WP_063676444.1 and WP_063678280.1) | -

Subsystem: 4 hydroxyphenylacetate catabolism